L-homocysteine biosynthesis in Pseudomonas kielensis

Class: Amino-acid biosynthesis. Proteins placed by automatic annotation (unreviewed entries).

Sub-pathway: L-homocysteine from S-adenosyl-L-homocysteine
Step 1 of 1: adenosylhomocysteinase (EC 3.13.2.1). Genes: H7995_05450 (A0A7X1KWD1)
  S-adenosyl-L-homocysteine + H2O = L-homocysteine + adenosine [RHEA:21708]
